Streptomycin biosynthesis - Spiroplasma tabanidicola
KEGG pathway stab00521
Organism: Spiroplasma tabanidicola (Prokaryotes > Bacteria > Mycoplasmatota > Spiroplasma)
The steps and any description are KEGG's general ones. This genome's genes are matched to them by orthology.
Only part of this genome's gene assignments is listed here.
Class: Metabolism > Biosynthesis of other secondary metabolites

Streptomycin is an aminocyclitol-aminoglycoside antibiotic produced by Streptomyces griseus. Streptomycin consists of aminocyclitol (streptidine), 6-deoxyhexose (streptose), and N-methyl-L-glucosamine moieties, which are formed by independent biosynthetic pathways. All of the moieties are derived from D-glucose. The streptidine moiety is synthesized via myo-inositol, which is then oxidized at C-1 and transaminated to give scyllo-inosamine. After phosphorylation, the compound is transamidinated by arginine. The same procedure is repeated at the C-3 position. The streptose moiety is made from D-glucose via a dTDP-glucose pathway. The exact biosynthetic route for the N-methyl-L-glucosamine moiety is unknown, though the biosynthetic gene cluster have been proposed.

Reactions
- D-Glucose 1-phosphate <=> D-Glucose 6-phosphate (R08639, EC 5.4.2.2). Catalysed by phosphoglucomutase: manB (STABA_v1c03870).
